Organism: Amycolatopsis japonica. Proteins placed by automatic annotation (unreviewed entries).

Sub-pathway: cob(II)yrinate a,c-diamide from precorrin-2 (aerobic route)
Step 9 of 10: hydrogenobyrinic acid a,c-diamide synthase (glutamine-hydrolyzing) (EC 6.3.5.9). Genes: cobB (AJAP_31070, A0A075V371)
  hydrogenobyrinate + 2 L-glutamine + 2 ATP + 2 H2O = hydrogenobyrinate a,c-diamide + 2 L-glutamate + 2 ADP + 2 phosphate + 2 H(+) [RHEA:12544]

Sub-pathway: adenosylcobalamin from cob(II)yrinate a,c-diamide
Step 2 of 7: corrinoid adenosyltransferase (EC 2.5.1.17). Genes: AJAP_06180 (A0A075UNQ6)
  2 cob(II)yrinate a,c diamide + reduced [electron-transfer flavoprotein] + 2 ATP = 2 adenosylcob(III)yrinate a,c-diamide + 2 triphosphate + oxidized [electron-transfer flavoprotein] + 3 H(+) [RHEA:11528]
  2 cob(II)alamin + reduced [electron-transfer flavoprotein] + 2 ATP = 2 adenosylcob(III)alamin + 2 triphosphate + oxidized [electron-transfer flavoprotein] + 3 H(+) [RHEA:28671]
Step 5 of 7: adenosylcobinamide-phosphate guanylyltransferase (EC 2.7.7.62); adenosylcobinamide kinase (EC 2.7.1.156). Genes: AJAP_31035 (A0A075V3A0)
  adenosylcob(III)inamide phosphate + GTP + H(+) = adenosylcob(III)inamide-GDP + diphosphate [RHEA:22712]
  adenosylcob(III)inamide + GTP = adenosylcob(III)inamide phosphate + GDP + H(+) [RHEA:15765]
  adenosylcob(III)inamide + ATP = adenosylcob(III)inamide phosphate + ADP + H(+) [RHEA:15769]
Step 7 of 7: adenosylcobinamide-GDP ribazoletransferase (EC 2.7.8.26). Genes: cobS (AJAP_31045, A0A075V366)
  alpha-ribazole + adenosylcob(III)inamide-GDP = adenosylcob(III)alamin + GMP + H(+) [RHEA:16049]
  alpha-ribazole 5'-phosphate + adenosylcob(III)inamide-GDP = adenosylcob(III)alamin 5'-phosphate + GMP + H(+) [RHEA:23560]

Not placed at a step:
Other members. Genes: cobQ (AJAP_31025, A0A075UXP4), cobK (AJAP_31100, A0A075UXQ8), AJAP_31125 (A0A075UXR4), cobD (AJAP_31030, A0A075V1D0), cobH (AJAP_31130, A0A075V1F0), cobD (AJAP_33800, A0A075V336), AJAP_31085 (A0A075V3B3), cobM (AJAP_31090, A0A075V832)

Pathway: adenosylcobalamin biosynthesis (cofactor biosynthesis) in Amycolatopsis japonica.
